A KEGG organism pathway
Organism: Streptococcus acidominimus (Prokaryotes > Bacteria > Bacilli > Streptococcus)
Derived from the reference map by orthology, which does not show that the pathway is active here.

Interactions and regulation (reference wiring, genes placed by orthology)
  Key: -> activation, -| inhibition, => induced expression, =| repressed expression, --- binding, -+- dissociation, ..> indirect effect, -/- lost interaction, ... state change.
  Orthophosphate is linked to the complex of pstB3/pstB1 + pstA + pstC + pstS (relation type not given)
  L-Glutamine is linked to the complex of artM_2 + glnP_2 (relation type not given)
  L-Aspartate/L-Glutamate/L-Glutamine is linked to the complex of peb1A + artQ_2/yecS_2 + artM_3 (relation type not given)
  Spermidine/Putrescine is linked to the complex of potA_2 + potB + ydcV + potD (relation type not given)
  Fe3+ is linked to SAME_01940 [afuA] (relation type not given)
  L-Cystine is linked to the complex of tcyN + yxeN/yecS_1 + tcyA/yxeM/yckB_2 (relation type not given)
  L-Arginine/L-Lysine/L-Histidine is linked to the complex of artP_1/artP_2 + artQ_3 + artM_4 (relation type not given)
  Maltose/Maltodextrin is linked to msmK (relation type not given)
  Betaine/Choline/L-Proline is linked to the complex of proV_2 + proW (relation type not given)
  Betaine/Choline/L-Proline is linked to the complex of proV_1 + yehW_1/yehW_2 + opuCC (relation type not given)
  Galactose oligosaccharide/Cyclomaltodextrin/Maltodextrin is linked to the complex of msmK + ycjP + malF + malX (relation type not given)
  L-Lysine is linked to the complex of artM_1 + glnP_1 (relation type not given)
  L-Valine/L-Leucine/L-Isoleucine is linked to the complex of livF + lptB + livH_2 + livH_1 + livK (relation type not given)
  Bacitracin is linked to the complex of macB_1 + bceB (relation type not given)
  Melibiose/Raffinose/Isomaltotriose is linked to msmK (relation type not given)
  Mannitol/D-Sorbitol is linked to msmK (relation type not given)
  D-Methionine is linked to the complex of metN1 + metP + metQ_1 (relation type not given)
  Sucrose/Maltose/alpha,alpha-Trehalose is linked to msmK (relation type not given)
  Oligopeptide is linked to the complex of gsiA_1/oppF + oppD/gsiA_2 + oppC_1/oppC_2 + dppB/oppB + dppA/oppA_2/oppA_1 (relation type not given)
  Cellobiose is linked to msmK (relation type not given)
  alpha-1,5-L-Arabinobiose/alpha-1,5-L-Arabinotriose/alpha-1,5-L-Arabinotetraose is linked to msmK (relation type not given)
  Chitobiose is linked to msmK (relation type not given)
  D-Glucose/D-Mannose is linked to msmK (relation type not given)
  Adenosine/Inosine/Uridine is linked to the complex of tmpC + SAME_01186 [nupC] + xylG + mglC (relation type not given)
  Zinc cation is linked to the complex of znuC + znuB_2 + znuA (relation type not given)
  Zinc cation/Manganese/Fe2+ is linked to the complex of yusV_2 + mntB + znuB_1 + troA (relation type not given)
  Biotin is linked to bioY (relation type not given)
  Biotin is linked to the complex of ecfT/cbiQ3 + cbiO + bioY + cbiO3 (relation type not given)

Genes
  SAME_01940: extracellular solute-binding protein [K02012]
  potD (SAME_01380): spermidine/putrescine extracellular binding protein [K11069]
  ydcV (SAME_01381): spermidine/putrescine ABC transporter permease [K11070]
  potB (SAME_01382): spermidine/putrescine ABC transporter permease [K11071]
  potA_2 (SAME_01383): spermidine/putrescine transport ATP-binding protein [K11072; EC 7.6.2.11]
  proW (SAME_01491): glycine-betaine binding permease [K02001, K02002]
  proV_2 (SAME_01492): Glycine betaine ABC transport system, ATP-binding protein OpuAA [K02000; EC 7.6.2.9]
  opuCC (SAME_00868): ABC transporter [K05845]
  yehW_1 (SAME_00867): osmoprotectant ABC transporter [K05846]
  yehW_2 (SAME_00869): Osmotically activated L-carnitine/choline ABC transporter, permease protein OpuCD [K05846]
  proV_1 (SAME_00866): Osmotically activated L-carnitine/choline ABC transporter, ATP-binding protein OpuCA [K05847; EC 7.6.2.9]
  msmK (SAME_02133): Multiple sugar-binding transport ATP-binding protein msmK [K10112; EC 7.5.2.-]
  malX (SAME_01111): maltose/maltodextrin-binding protein [K15770]
  malF (SAME_01110): maltose/maltodextrin ABC transport system permease [K15771]
  ycjP (SAME_01109): putative maltose/maltodextrin ABC transporter, MalG permease [K15772]
  tmpC (SAME_01183): Nucleoside-binding protein [K07335]
  mglC (SAME_01185): nucleoside transport system permease protein [K23535]
  SAME_01186: nucleoside transport system permease [K23536]
  xylG (SAME_01184): nucleoside transport ATP-binding protein [K23537]
  pstS (SAME_01168): putative phosphate ABC transporter, extracellular phosphate-binding lipoprotein [K02040]
  pstC (SAME_01169): phosphate ABC transporter permease [K02037]
  pstA (SAME_01170): phosphate ABC transporter permease [K02038]
  pstB3 (SAME_01171): Phosphate transport ATP-binding protein PstB (TC 3.A.1.7.1) [K02036; EC 7.3.2.1]
  pstB1 (SAME_01172): phosphate ABC transporter ATP-binding protein [K02036; EC 7.3.2.1]
  glnP_2 (SAME_01105): Glutamine ABC transporter, glutamine-binding protein/permease protein [K10036, K10037]
  artM_2 (SAME_01104): polar amino acid transport system ATP-binding protein [K10038; EC 7.4.2.1]
  peb1A (SAME_01757): putative glutamine transport system substrate-binding protein [K10039]
  artQ_2 (SAME_01758): putative glutamine transport system permease protein [K10040]
  yecS_2 (SAME_01759): polar amino acid transport system permease protein [K10040]
  artM_3 (SAME_01756): putative glutamine transport system ATP-binding protein [K10041; EC 7.4.2.1]
  tcyA (SAME_00241): ABC-type amino acid transport/periplasmic component/domain protein [K02424]
  yxeM (SAME_00465): amino acid ABC transporter substrate-binding protein [K02424]
  yckB_2 (SAME_01326): amino acid ABC transporter periplasmic protein [K02424]
  yxeN (SAME_00466): amino acid ABC transporter, permease [K10009]
  yecS_1 (SAME_01325): amino acid ABC transporter permease [K10009]
  tcyN (SAME_00467): ABC transporter ATP-binding protein [K10010; EC 7.4.2.1]
  artP_1 (SAME_01115): ABC transporter substrate-binding protein [K23059]
  artP_2 (SAME_01117): polar amino acid transport system substrate-binding protein [K23059]
  artQ_3 (SAME_01817): polar amino acid transport system permease protein [K17077]
  artM_4 (SAME_01816): polar amino acid transport system ATP-binding protein [K23060; EC 7.4.2.1]
  glnP_1 (SAME_00361): amino acid ABC transporter substrate-binding protein [K17073, K17074]
  artM_1 (SAME_00360): amino acid ABC transporter ATP-binding protein [K17076]
  livK (SAME_00589): branched-chain amino acid ABC transporter substrate-binding protein [K01999]
  livH_1 (SAME_00590): branched chain amino acid ABC transporter permease [K01997]
  livH_2 (SAME_00591): branched-chain amino acid ABC transporter permease [K01998]
  lptB (SAME_00592): branched-chain amino acid transport ATP-binding protein [K01995]
  livF (SAME_00593): branched-chain amino acid ABC transporter ATPase [K01996]
  metQ_1 (SAME_00474): D-methionine transport system substrate-binding protein [K02073]
  metP (SAME_00477): D-methionine transport system permease protein [K02072]
  metN1 (SAME_00476): D-methionine transport system ATP-binding protein [K02071]
  dppA (SAME_00292): peptide binding protein [K15580]
  oppA_2 (SAME_00379): oligopeptide-binding protein [K15580]
  oppA_1 (SAME_00374): oligopeptide ABC transporter substrate-binding protein OppA [K15580]
  dppB (SAME_00375): oligopeptide transporter permease protein [K15581]
  oppB (SAME_00380): oligopeptide transport system permease [K15581]
  oppC_1 (SAME_00376): oligopeptide transporter permease protein [K15582]
  oppC_2 (SAME_00381): peptide/nickel transport system permease protein [K15582]
  oppD (SAME_00377): Oligopeptide transport ATP-binding protein OppD [K15583]
  gsiA_2 (SAME_00382): peptide/nickel transport system ATP-binding protein [K15583]
  gsiA_1 (SAME_00378): oligopeptide transport ATP-binding protein [K10823]
  oppF (SAME_00383): oligopeptide transport ATP-binding protein [K10823]
  znuA (SAME_01646): high-affinity zinc uptake system protein [K09815]
  znuB_2 (SAME_02241): cation ABC transporter (permease) [K09816]
  znuC (SAME_02242): zinc transport system ATP-binding protein [K09817; EC 7.2.2.20]
  troA (SAME_01855): high-affinity zinc uptake system protein znuA precursor [K11707]
  znuB_1 (SAME_01853): Mn2+/Zn2+ ABC transporter permease [K11708]
  mntB (SAME_01852): zinc ABC transporter permease [K11709]
  yusV_2 (SAME_01854): ABC transporter ATP-binding protein [K11710; EC 7.2.2.5]
  bioY (SAME_00160): BioY family protein [K03523]
  ecfT (SAME_02135): cobalt transport family protein [K16785]
  cbiQ3 (SAME_02464): cobalt/nickel transport system permease protein [K16785]
  cbiO (SAME_02466): cobalt transporter ATP-binding subunit [K16786; EC 7.-.-.-]
  cbiO3 (SAME_02465): cobalt/nickel transport system ATP-binding protein [K16787; EC 7.-.-.-]
  bceB (SAME_01264): bacitracin transport system permease protein [K19084]
  macB_1 (SAME_01265): ABC transporter ATP-binding protein [K19083]
  ftsX (SAME_01667): cell-division protein FtsX [K09811]
  ftsE (SAME_01668): cell division ATP-binding protein [K09812]
  yheI (SAME_01847): ABC transporter ATP-binding protein [K18889]
  yheH_2 (SAME_01846): ABC transporter, ATP-binding/permease protein [K18890]
  bmrA (SAME_02383): multidrug ABC transporter ATPase and permease [K18104; EC 7.6.2.2]
  msbA_1 (SAME_00370): ABC transporter ATP-binding protein [K18891]
  yheH_1 (SAME_00371): multidrug ABC transporter ATPase and permease [K18892]
  msbA_2 (SAME_00907): ABC transporter ATP-binding protein/permease [K18887]
  msbA_3 (SAME_01201): ABC transporter ATP-binding protein/permease [K18887]
  SAME_00908: ATP-binding protein [K18888]
  SAME_01202: ABC transporter, ATP-binding/permease protein [K18888]

Compounds on the reference map, across all species
Orthophosphate; L-Glutamate; D-Glucose; Heme; Manganese; Glycine; Zinc cation; L-Alanine; L-Lysine; L-Aspartate; Glutathione; Sulfate; L-Arginine; L-Glutamine; L-Serine; Copper; L-Ornithine; L-Phenylalanine; Urea; Nitrite; Sucrose; sn-Glycerol 3-phosphate; D-Fructose; Oligopeptide; Dipeptide; Choline; Glycerol; Biotin; D-Ribose; L-Leucine; Putrescine; L-Histidine; myo-Inositol; N-Acetyl-D-glucosamine; L-Proline; L-Amino acid; D-Mannose; Cobalt ion; D-Xylose; L-Valine; Cellobiose; L-Threonine; Maltose; Adenosine; Lactose; Nitrate; Taurine; Riboflavin; L-Arabinose; HCO3-; Nickel; Inosine; Uridine; Spermidine; Thiosulfate; Deoxyguanosine; D-Galacturonate; Lipopolysaccharide; Thiamine; Xylitol; Guanosine; Mannitol; L-Isoleucine; 5-Aminolevulinate; Pectate; Cytidine; Carnitine; L-Cystine; Raffinose; Erythritol; Deoxyuridine; Deoxyadenosine; Betaine; D-Sorbitol; D-Methionine; Phospholipid; Deoxycytidine; Choline sulfate; Cyclomaltodextrin; alpha,alpha-Trehalose; Orthophosphoric monoester; Hydroxyproline; Inositol 1-phosphate; 4-Trimethylammoniobutanoate; 4-Amino-5-hydroxymethyl-2-methylpyrimidine; Sodium cation; Cyanate; D-Allose; Phthalate; Xylobiose; Bacitracin; Chitobiose; Nopaline; D-Rhamnose; Xanthosine; Lipoprotein; Maltotriose; Maltodextrin; Oleandomycin; Isomaltotriose; Digalacturonate; 2-Aminoethylphosphonate; Galactose oligosaccharide; Methyl beta-D-galactoside; (E)-4-(Trimethylammonio)but-2-enoate; Octopine; Ciprofloxacin; Melibiose; Deoxyinosine; Vitamin B12; Fe(III)hydroxamate; Fe(III)dicitrate; Fe-enterobactin; Molybdate; Norfloxacin; Capsular polysaccharide; Lipo-oligosaccharide; Teichoic acid; Hemine; Sparfloxacin; Moxifloxacin; Polymyxin B; Colistin sulfate; Fe2+; Fe3+; Alkanesulfonate; Coelichelin; AI-2; Mannopine; Nickel(2+); N-Formyl-4-amino-5-aminomethyl-2-methylpyrimidine; alpha-1,5-L-Arabinobiose; alpha-1,5-L-Arabinotriose; alpha-1,5-L-Arabinotetraose; Aldotetraouronic acid; Tungstate; D-Galactofuranose; S-Methyl-L-cysteine; Maltotetraose

Name of this pathway: ABC transporters - Streptococcus acidominimus
KEGG pathway saco02010
Class: Environmental Information Processing > Membrane transport

The ATP-binding cassette (ABC) transporters form one of the largest known protein families, and are widespread in bacteria, archaea, and eukaryotes. They couple ATP hydrolysis to active transport of a wide variety of substrates such as ions, sugars, lipids, sterols, peptides, proteins, and drugs. The structure of a prokaryotic ABC transporter usually consists of three components; typically two integral membrane proteins each having six transmembrane segments, two peripheral proteins that bind and hydrolyze ATP, and a periplasmic (or lipoprotein) substrate-binding protein. Many of the genes for the three components form operons as in fact observed in many bacterial and archaeal genomes. On the other hand, in a typical eukaryotic ABC transporter, the membrane spanning protein and the ATP-binding protein are fused, forming a multi-domain protein with the membrane-spanning domain (MSD) and the nucleotide-binding domain (NBD).
